Tricarboxylic acid cycle in Faecalicoccus pleomorphus

Class: Carbohydrate metabolism. Proteins placed by automatic annotation (unreviewed entries).

Sub-pathway: (S)-malate from fumarate
Step 1 of 1: fumarate hydratase (EC 4.2.1.2). Genes: fumC (NCTC11087_00980, A0A380LMR2)
  (S)-malate = fumarate + H2O [RHEA:12460]

Not placed at a step:
Other members. Genes: leuC (NCTC11087_00163, A0A380LJ86), gltA (NCTC11087_00162, A0A380LN78)
